Fatty acid biosynthesis in Limosilactobacillus albertensis

Class: Lipid metabolism. Proteins placed by automatic annotation (unreviewed entries).

Other members. Genes: acpP (H5S40_08765, A0A7W3Y920)
